A KEGG organism pathway
Organism: Bacteroides stercoris (Prokaryotes > Bacteria > Bacteroidota > Bacteroides)
Derived from the reference map by orthology, which does not show that the pathway is active here.

Reaction sequence 1 (genes listed for only part of it):
(1) Pyruvate + Thiamin diphosphate => 2-(alpha-Hydroxyethyl)thiamine diphosphate. Reaction R00014. No gene is listed for this step.
(2) 2-(alpha-Hydroxyethyl)thiamine diphosphate + Enzyme N6-(lipoyl)lysine => [Dihydrolipoyllysine-residue acetyltransferase] S-acetyldihydrolipoyllysine + Thiamin diphosphate. Reaction R03270. No gene is listed for this step.
(3) [Dihydrolipoyllysine-residue acetyltransferase] S-acetyldihydrolipoyllysine <=> Acetyl-CoA + Enzyme N6-(dihydrolipoyl)lysine. Reaction R02569. No gene is listed for this step.
  Alternative to steps 1-3: Pyruvate => Acetyl-CoA. Pyruvate + CoA + NAD+ <=> Acetyl-CoA + CO2 + NADH + H+ (R00209, EC 1.2.1.104). Catalysed by dihydrolipoyl dehydrogenase: lpdA (K6V31_10725). Alternatively: 2 Reduced ferredoxin + Acetyl-CoA + CO2 + 2 H+ <=> 2 Oxidized ferredoxin + Pyruvate + CoA (R01196, EC 1.2.7.1, 1.2.7.11). Catalysed by 2-oxoglutarate/2-oxoacid ferredoxin oxidoreductase subunit alpha: K6V31_00320, K6V31_10015; 2-oxoglutarate/2-oxoacid ferredoxin oxidoreductase subunit beta: K6V31_00315, K6V31_10020; pyruvate-ferredoxin/flavodoxin oxidoreductase: nifJ (K6V31_15215). Alternatively: Pyruvate + CoA + Oxidized flavodoxin <=> Acetyl-CoA + CO2 + Reduced flavodoxin (R10866, EC 1.2.8.1). Catalysed by pyruvate-ferredoxin/flavodoxin oxidoreductase: nifJ.
(4) Enzyme N6-(dihydrolipoyl)lysine <=> Enzyme N6-(lipoyl)lysine. Enzyme N6-(dihydrolipoyl)lysine + NAD+ <=> Enzyme N6-(lipoyl)lysine + NADH + H+ (R07618, EC 1.8.1.4). Catalysed by dihydrolipoyl dehydrogenase: lpdA.

Reaction sequence 2:
(1) Acetyl-CoA <=> Acetyl phosphate. Acetyl-CoA + Orthophosphate <=> CoA + Acetyl phosphate (R00230, EC 2.3.1.8). Catalysed by phosphate acetyltransferase: pta (K6V31_11965).
(2) Acetyl phosphate <=> Acetate. ATP + Acetate <=> ADP + Acetyl phosphate (R00315, EC 2.7.2.1). Catalysed by acetate kinase: K6V31_11970.

Reaction sequence 3:
(1) (S)-Malate <=> Pyruvate + CO2. (S)-Malate + NADP+ <=> Pyruvate + CO2 + NADPH + H+ (R00216, EC 1.1.1.40). Catalysed by malate dehydrogenase (oxaloacetate-decarboxylating)(NADP+): K6V31_06985.
(2) Pyruvate <=> Phosphoenolpyruvate. ATP + Pyruvate + Orthophosphate <=> AMP + Phosphoenolpyruvate + Diphosphate (R00206, EC 2.7.9.1). Catalysed by pyruvate, orthophosphate dikinase: ppdK (K6V31_01905).

Further reactions:
  Oxaloacetate <=> (S)-Malate. (S)-Malate + NAD+ <=> Oxaloacetate + NADH + H+ (R00342, EC 1.1.1.37). Catalysed by malate dehydrogenase: K6V31_12380, mdh (K6V31_14085).
  Phosphoenolpyruvate => Pyruvate. ATP + Pyruvate <=> ADP + Phosphoenolpyruvate (R00200, EC 2.7.1.40). Catalysed by pyruvate kinase: pyk (K6V31_10115).
  Acetate <=> Acetyl-CoA. ATP + Acetate + CoA <=> ADP + Acetyl-CoA + Orthophosphate (R00229, EC 6.2.1.13). Catalysed by acetate---CoA ligase (ADP-forming): K6V31_10225.
  Acetyl-CoA + Formate <=> Pyruvate. Acetyl-CoA + Formate <=> CoA + Pyruvate (R00212, EC 2.3.1.54). Catalysed by formate C-acetyltransferase: pflB (K6V31_01175).
  Acetate <=> Acetyl adenylate. ATP + Acetate <=> Diphosphate + Acetyl adenylate (R00316, EC 6.2.1.1). Catalysed by acetyl-CoA synthetase: K6V31_12195.
  Acetyl adenylate <=> Acetyl-CoA. Acetyl adenylate + CoA <=> AMP + Acetyl-CoA (R00236, EC 6.2.1.1). Catalysed by acetyl-CoA synthetase: K6V31_12195.
  Pyruvate => Oxaloacetate. ATP + Pyruvate + HCO3- <=> ADP + Orthophosphate + Oxaloacetate (R00344, EC 6.4.1.1). Catalysed by pyruvate carboxylase subunit B: K6V31_01550, K6V31_15575.
  Acetyl-CoA => alpha-Isopropylmalate. alpha-Isopropylmalate + CoA <=> Acetyl-CoA + 3-Methyl-2-oxobutanoic acid + H2O (R01213, EC 2.3.3.13). Catalysed by 2-isopropylmalate synthase: K6V31_06480.
  (R)-Lactate => Pyruvate. (R)-Lactate + Acceptor <=> Pyruvate + Reduced acceptor (R00297, EC 1.1.99.6). Catalysed by D-lactate dehydrogenase: K6V31_11800.
  (R)-Lactate <=> Pyruvate. (R)-Lactate + NAD+ <=> Pyruvate + NADH + H+ (R00704, EC 1.1.1.28). Catalysed by D-lactate dehydrogenase: K6V31_04825.
  Oxaloacetate <=> Phosphoenolpyruvate. ATP + Oxaloacetate <=> ADP + Phosphoenolpyruvate + CO2 (R00341, EC 4.1.1.49). Catalysed by phosphoenolpyruvate carboxykinase (ATP): pckA (K6V31_10045).
  Phosphoenolpyruvate => Pyruvate. Nucleoside triphosphate + Pyruvate <=> NDP + Phosphoenolpyruvate (R02320, EC 2.7.1.40). Catalysed by pyruvate kinase: pyk.
  Oxaloacetate => Pyruvate. Oxaloacetate + 2 Sodium cation <=> Pyruvate + CO2 + 2 Sodium cation (R12212, EC 7.2.4.2). Catalysed by oxaloacetate decarboxylase (Na+ extruding) subunit gamma: K6V31_15570; carboxybiotin decarboxylase: K6V31_05750, K6V31_15580.
  (S)-Malate <=> Fumarate. (S)-Malate <=> Fumarate + H2O (R01082, EC 4.2.1.2). Catalysed by fumarate hydratase, class I: K6V31_08665.
  (R)-S-Lactoylglutathione => (R)-Lactate. (R)-S-Lactoylglutathione + H2O <=> Glutathione + (R)-Lactate (R01736, EC 3.1.2.6). Catalysed by hydroxyacylglutathione hydrolase: K6V31_01670.
  (R)-S-Lactoylglutathione <=> Methylglyoxal. (R)-S-Lactoylglutathione <=> Glutathione + Methylglyoxal (R02530, EC 4.4.1.5). Catalysed by lactoylglutathione lyase: K6V31_04845.

Compounds on the reference map, across all species:
Pyruvate; Acetyl-CoA; Acetate; Oxaloacetate; Succinate; Formate; Thiamin diphosphate; Phosphoenolpyruvate; Malonyl-CoA; Acetaldehyde; Fumarate; (S)-Malate; (S)-Lactate; Acetyl phosphate; (R)-Lactate; Acetoacetyl-CoA; (S)-Lactaldehyde; Ethanol; Methylglyoxal; (R)-Lactaldehyde; (R)-2-Hydroxybutane-1,2,4-tricarboxylate; (R)-2-Ethylmalate; alpha-Isopropylmalate; Acetylenedicarboxylate; (R)-S-Lactoylglutathione; 2-Hydroxyethylenedicarboxylate; 2-(alpha-Hydroxyethyl)thiamine diphosphate; Acetyl adenylate; 2-Propylmalate; Enzyme N6-(lipoyl)lysine; Enzyme N6-(dihydrolipoyl)lysine; [Dihydrolipoyllysine-residue acetyltransferase] S-acetyldihydrolipoyllysine

Name of this pathway: Pyruvate metabolism - Bacteroides stercoris
KEGG pathway bste00620
Class: Metabolism > Carbohydrate metabolism

Modules complete in this genome:
  Phosphate acetyltransferase-acetate kinase pathway, acetyl-CoA => acetate (M00579)
  Pyruvate oxidation, pyruvate => acetyl-CoA (M00307)
  CAM (Crassulacean acid metabolism), light (M00169)

Related pathways:
  Glycolysis / Gluconeogenesis; Citrate cycle (TCA cycle); Fatty acid biosynthesis; Alanine, aspartate and glutamate metabolism; Glycine, serine and threonine metabolism; Valine, leucine and isoleucine biosynthesis; Lysine biosynthesis; Glyoxylate and dicarboxylate metabolism; Propanoate metabolism; Butanoate metabolism; Nicotinate and nicotinamide metabolism
